Protoheme biosynthesis in Flavobacterium profundi

Class: Porphyrin-containing compound metabolism. Proteins placed by automatic annotation (unreviewed entries).

Sub-pathway: protoheme from protoporphyrin-IX
Step 1 of 1: protoporphyrin ferrochelatase (EC 4.98.1.1); coproporphyrin ferrochelatase (EC 4.99.1.9). Genes: hemH (GOQ30_10175, A0A6I4IIW0)
  heme b + 2 H(+) = protoporphyrin IX + Fe(2+) [RHEA:22584]
  Fe-coproporphyrin III + 2 H(+) = coproporphyrin III + Fe(2+) [RHEA:49572]
